Organism: Candidatus [Bacteroides] periocalifornicus. Proteins placed by automatic annotation (unreviewed entries).

Sub-pathway: 7,8-dihydroneopterin triphosphate from GTP
Step 1 of 1: GTP cyclohydrolase I (EC 3.5.4.16). Genes: folE (AL399_08935, A0A0Q4B5G3)
  GTP + H2O = 7,8-dihydroneopterin 3'-triphosphate + formate + H(+) [RHEA:17473]

Pathway: 7,8-dihydroneopterin triphosphate biosynthesis (cofactor biosynthesis) in Candidatus [Bacteroides] periocalifornicus.
